One subsystem of EMBL GEMs Helicobacter mustelae 12198, a genome-scale metabolic model of Helicobacter mustelae 12198: 4 reactions and 3 genes.
The model file names no subsystems; reactions are grouped by the subsystem or pathway that their identifiers have in BiGG, VMH, KEGG or MetaCyc, so a group may be only a fragment of its pathway.

1. Murein D,D-carboxypeptidase (murein5p3p) (periplasm), EC 3.4.16.4
   H2O + Two linked disacharide pentapeptide and tripeptide murein units (uncrosslinked, middle of chain) => D-Alanine + Two linked disacharide tetrapeptide and tripeptide murein units (uncrosslinked, middle of chain)  (periplasm)

2. Murein L,D-carboxypeptidase (murein4p3p) (periplasm), EC 3.4.17.13
   H2O + Two linked disacharide tetrapeptide and tripeptide murein units (uncrosslinked, middle of chain) => D-Alanine + Two linked disacharide tripeptide murein units (uncrosslinked, middle of chain)  (periplasm)

3. Murein polymerizing transglycosylase
   2 Undecaprenyl-diphospho-N-acetylmuramoyl-(N-acetylglucosamine)-L-ala-D-glu-meso-2,6-diaminopimeloyl-D-ala-D-ala [cytosol] => 2 H+ [cytosol] + 2 Undecaprenyl diphosphate [cytosol] + Two linked disacharide pentapeptide murein units (uncrosslinked, middle of chain) [periplasm]
   Genes: WP_013023491.1 or WP_013023568.1

4. Murein crosslinking transpeptidase 1B:(A2pm->A2pm) (periplasm)
   Two linked disacharide pentapeptide murein units (uncrosslinked, middle of chain) => D-Alanyl-D-alanine + Two disacharide linked murein units, pentapeptide corsslinked tripeptide (A2pm->A2pm) (middle of chain)  (periplasm)
   Genes: WP_013023471.1

Subsystem: Murein Biosynthesis